Pentose and glucuronate interconversions - Marasmius oreades (fairy-ring mushroom)
KEGG pathway more00040
Organism: Marasmius oreades (fairy-ring mushroom) (Eukaryotes > Fungi > Basidiomycetes > Agaricomycetes)
Genes are placed on KEGG's reference pathway by orthology. The organism may not use every step.
Class: Metabolism > Carbohydrate metabolism

## Pectin degradation (module M00081, complete in this genome)
1. Pectin => Pectate. Pectin + n H2O <=> n Methanol + Pectate (R02362, EC 3.1.1.11). Catalysed by pectinesterase: E1B28_002355 (66071431), E1B28_013355 (66082430).
2. Pectate => Digalacturonate. Pectate + H2O <=> Digalacturonate + Pectate (R02360, EC 3.2.1.15). Catalysed by polygalacturonase: E1B28_008042 (66077118).
3. Digalacturonate => D-Galacturonate. Digalacturonate + H2O <=> 2 D-Galacturonate (R07413, EC 3.2.1.67). Catalysed by galacturan 1,4-alpha-galacturonidase: E1B28_006367 (66075443).

## Galacturonate degradation, fungi, galacturonate => glycerol (module M00630, partly present)
1. D-Galacturonate => L-Galactonate. L-Galactonate + NADP+ <=> D-Galacturonate + NADPH + H+ (R07676, EC 1.1.1.-). Catalysed by D-galacturonate reductase: E1B28_001239 (66070315). Alternatively: L-Galactonate + NAD+ <=> D-Galacturonate + NADH + H+ (R10565, EC 1.1.1.-). Catalysed by D-galacturonate reductase: E1B28_001239.
2. L-Galactonate => 2-Dehydro-3-deoxy-L-galactonate. Reaction R10532. No gene is listed for this step.
3. 2-Dehydro-3-deoxy-L-galactonate => L-Glyceraldehyde. Reaction R10550. No gene is listed for this step.
4. L-Glyceraldehyde => Glycerol. L-Glyceraldehyde + NADPH + H+ <=> Glycerol + NADP+ (R10563, EC 1.1.1.372). Catalysed by L-glyceraldehyde reductase: E1B28_010334 (66079410).

## Further reactions
UDP-glucose <=> UDP-glucuronate. UDP-glucose + H2O + 2 NAD+ <=> UDP-glucuronate + 2 NADH + 2 H+ (R00286, EC 1.1.1.22). Catalysed by UDPglucose 6-dehydrogenase: E1B28_006430 (66075506).
Xylitol <=> D-Xylulose. Xylitol + NAD+ <=> D-Xylulose + NADH + H+ (R01896, EC 1.1.1.14, 1.1.1.9). Catalysed by L-iditol 2-dehydrogenase: E1B28_006155 (66075231), E1B28_011518 (66080593); D-xylulose reductase: E1B28_007666 (66076742).
D-Xylulose <=> D-Xylulose 5-phosphate. ATP + D-Xylulose <=> ADP + D-Xylulose 5-phosphate (R01639, EC 2.7.1.17). Catalysed by xylulokinase: E1B28_003007 (66072083), E1B28_007691 (66076767).
D-Glucose 1-phosphate => UDP-glucose. UTP + D-Glucose 1-phosphate <=> Diphosphate + UDP-glucose (R00289, EC 2.7.7.9). Catalysed by UTP--glucose-1-phosphate uridylyltransferase: E1B28_000618 (66069694).
Xylitol <=> D-Xylose. Xylitol + NADP+ <=> D-Xylose + NADPH + H+ (R01431, EC 1.1.1.307, 1.1.1.431). Catalysed by D-xylose reductase: E1B28_001457 (66070533).
D-Xylose => Xylitol. Xylitol + NAD+ <=> D-Xylose + NADH + H+ (R09477, EC 1.1.1.307, 1.1.1.430). Catalysed by D-xylose reductase: E1B28_001457.
Pectate => D-Galacturonate. Pectate + H2O <=> D-Galacturonate + Pectate (R01982, EC 3.2.1.15, 3.2.1.67). Catalysed by polygalacturonase: E1B28_008042; galacturan 1,4-alpha-galacturonidase: E1B28_006367.
Pectate => 4-(4-Deoxy-alpha-D-gluc-4-enuronosyl)-D-galacturonate. Pectate <=> 4-(4-Deoxy-alpha-D-gluc-4-enuronosyl)-D-galacturonate + Pectate (R02361, EC 4.2.2.2). Catalysed by pectate lyase: E1B28_001965 (66071041), E1B28_011551 (66080626); pectate lyase: E1B28_012791 (66081866).
2-Dehydro-3-deoxy-D-gluconate <=> (4S)-4,6-Dihydroxy-2,5-dioxohexanoate. 2-Dehydro-3-deoxy-D-gluconate + NAD+ <=> (4S)-4,6-Dihydroxy-2,5-dioxohexanoate + NADH + H+ (R01542, EC 1.1.1.127). Catalysed by 2-dehydro-3-deoxy-D-gluconate 5-dehydrogenase: E1B28_006154 (66075230).
D-Ribulose 5-phosphate <=> D-Xylulose 5-phosphate (R01529, EC 5.1.3.1). Catalysed by ribulose-phosphate 3-epimerase: E1B28_001041 (66070117).
D-Ribulose <=> D-Ribulose 5-phosphate. ATP + D-Ribulose <=> ADP + D-Ribulose 5-phosphate (R01526, EC 2.7.1.47). Catalysed by D-ribulokinase: E1B28_003982 (66073058).
L-Arabitol <=> L-Xylulose. L-Arabitol + NAD+ <=> L-Xylulose + NADH + H+ (R01903, EC 1.1.1.12). Catalysed by L-arabinitol 4-dehydrogenase: E1B28_007349 (66076425).
D-Arabitol <=> D-Xylulose. D-Arabitol + NADP+ <=> D-Xylulose + NADPH + H+ (R07143, EC 1.1.1.287). Catalysed by D-arabinitol dehydrogenase (NADP+): E1B28_004931 (66074007), E1B28_008305 (66077381).
D-Arabitol <=> D-Ribulose. D-Arabitol + NADP+ <=> D-Ribulose + NADPH + H+ (R07144, EC 1.1.1.287). Catalysed by D-arabinitol dehydrogenase (NADP+): E1B28_004931, E1B28_008305.

## Modules complete in this genome
Pectin degradation (M00081)
